L-methionine biosynthesis via salvage pathway in Eubacterium barkeri

Class: Amino-acid biosynthesis. Proteins placed by automatic annotation (unreviewed entries).

Sub-pathway: L-methionine from S-methyl-5-thio-alpha-D-ribose 1-phosphate
Step 1 of 6: S-methyl-5-thioribose-1-phosphate isomerase (EC 5.3.1.23). Genes: mtnA (SAMN04488579_11610, A0A1H3H1Q5)
  5-(methylsulfanyl)-alpha-D-ribose 1-phosphate = 5-(methylsulfanyl)-D-ribulose 1-phosphate [RHEA:19989]

Not placed at a step:
Other members. Genes: SAMN04488579_105113 (A0A1H3DSA9), SAMN04488579_10952 (A0A1H3F6A3)
